Organism: Candidatus Paceibacterota bacterium, genome GCA_030583745.1 (Other_Bacteria); 8 of 12 orthologous groups of one pathway present.

- AtpA, FoF1-type ATP synthase, alpha subunit (COG0056; EC 7.1.2.2): QY304_01050 (WKZ26672.1, 503 aa)
  ATP + H2O + 4 H(+)(in) = ADP + phosphate + 5 H(+)(out)
- AtpD, FoF1-type ATP synthase, beta subunit (COG0055; EC 7.1.2.2): QY304_01060 (WKZ26674.1, 458 aa)
  ATP + H2O + 4 H(+)(in) = ADP + phosphate + 5 H(+)(out)
- AtpG, FoF1-type ATP synthase, gamma subunit (COG0224; EC 7.1.2.2): QY304_01055 (WKZ26673.1, 312 aa)
  ATP + H2O + 4 H(+)(in) = ADP + phosphate + 5 H(+)(out)
- AtpH, FoF1-type ATP synthase, delta subunit (COG0712; EC 7.1.2.2): QY304_01045 (WKZ26671.1, 133 aa)
  ATP + H2O + 4 H(+)(in) = ADP + phosphate + 5 H(+)(out)
- AtpC, FoF1-type ATP synthase, epsilon subunit (COG0355; EC 7.1.2.2): QY304_01065 (WKZ26675.1, 82 aa)
  ATP + H2O + 4 H(+)(in) = ADP + phosphate + 5 H(+)(out)
- AtpB, FoF1-type ATP synthase, membrane subunit a (COG0356; EC 7.1.2.2): QY304_01030 (WKZ26668.1, 256 aa)
  ATP + H2O + 4 H(+)(in) = ADP + phosphate + 5 H(+)(out)
- AtpF, FoF1-type ATP synthase, membrane subunit b or b' (COG0711; EC 7.1.2.2): QY304_01040 (WKZ26670.1, 173 aa)
  ATP + H2O + 4 H(+)(in) = ADP + phosphate + 5 H(+)(out)
- AtpE, FoF1-type ATP synthase, membrane subunit c/Archaeal/vacuolar-type H+-ATPase, subunit K (COG0636; EC 7.1.2.2): QY304_01035 (WKZ26669.1, 75 aa)
  ATP + H2O + 4 H(+)(in) = ADP + phosphate + 5 H(+)(out)
Not found in this genome: AtpI (COG3312), AtpZ (COG5336), Atp1 (COG5756), AtpR (COG5757)

Pathway or system: FoF1-type ATP synthase.
